Arginine biosynthesis - Lysinibacillus pakistanensis
KEGG pathway lpak00220
Organism: Lysinibacillus pakistanensis (Prokaryotes > Bacteria > Bacilli > Lysinibacillus)
Derived from the reference map by orthology, which does not show that the pathway is active here.
Class: Metabolism > Amino acid metabolism

## Ornithine biosynthesis, glutamate => ornithine (module M00028, complete in this genome)
(1) L-Glutamate => N-Acetyl-L-glutamate. Acetyl-CoA + L-Glutamate <=> CoA + N-Acetyl-L-glutamate (R00259, EC 2.3.1.1). Catalysed by glutamate N-acetyltransferase / amino-acid N-acetyltransferase: argJ (GDS87_18185).
(2) N-Acetyl-L-glutamate => N-Acetyl-L-glutamate 5-phosphate. ATP + N-Acetyl-L-glutamate <=> ADP + N-Acetyl-L-glutamate 5-phosphate (R02649, EC 2.7.2.8). Catalysed by acetylglutamate kinase: argB (GDS87_18180).
(3) N-Acetyl-L-glutamate 5-phosphate => N-Acetyl-L-glutamate 5-semialdehyde. N-Acetyl-L-glutamate 5-semialdehyde + Orthophosphate + NADP+ <=> N-Acetyl-L-glutamate 5-phosphate + NADPH + H+ (R03443, EC 1.2.1.38). Catalysed by N-acetyl-gamma-glutamyl-phosphate reductase: GDS87_18190.
(4) N-Acetyl-L-glutamate 5-semialdehyde => N-Acetylornithine. N-Acetylornithine + 2-Oxoglutarate <=> N-Acetyl-L-glutamate 5-semialdehyde + L-Glutamate (R02283, EC 2.6.1.11). Catalysed by acetylornithine/N-succinyldiaminopimelate aminotransferase: GDS87_18175.
(5) N-Acetylornithine <=> L-Ornithine. N-Acetylornithine + L-Glutamate <=> L-Ornithine + N-Acetyl-L-glutamate (R02282, EC 2.3.1.35). Catalysed by glutamate N-acetyltransferase / amino-acid N-acetyltransferase: argJ.

## Arginine biosynthesis, ornithine => arginine (module M00844, complete in this genome)
(1) Carbamoyl phosphate + L-Ornithine => L-Citrulline. Carbamoyl phosphate + L-Ornithine <=> Orthophosphate + L-Citrulline (R01398, EC 2.1.3.3). Catalysed by ornithine carbamoyltransferase: argF (GDS87_17800).
(2) L-Citrulline + L-Aspartate => N-(L-Arginino)succinate. ATP + L-Citrulline + L-Aspartate <=> AMP + Diphosphate + N-(L-Arginino)succinate (R01954, EC 6.3.4.5). Catalysed by argininosuccinate synthase: GDS87_14375.
(3) N-(L-Arginino)succinate => L-Arginine + Fumarate. N-(L-Arginino)succinate <=> Fumarate + L-Arginine (R01086, EC 4.3.2.1). Catalysed by argininosuccinate lyase: argH (GDS87_00725), argH (GDS87_14370).

## Ornithine-ammonia cycle (module M00978, partly present)
(1) Ammonia => L-Glutamine. ATP + L-Glutamate + Ammonia <=> ADP + Orthophosphate + L-Glutamine (R00253, EC 6.3.1.2). Catalysed by glutamine synthetase: glnA (GDS87_05925), glnA (GDS87_06345).
(2) L-Glutamine => Carbamoyl phosphate. 2 ATP + L-Glutamine + HCO3- + H2O <=> 2 ADP + Orthophosphate + L-Glutamate + Carbamoyl phosphate (R00575, EC 6.3.5.5). Catalysed by carbamoyl-phosphate synthase large subunit: carB (GDS87_04945); carbamoyl-phosphate synthase small subunit: carA (GDS87_04940).
(3) Carbamoyl phosphate => L-Citrulline. Reaction R01398 (argF), as in step 1 of module M00844.
(4) L-Citrulline => N-(L-Arginino)succinate. Reaction R01954 (GDS87_14375), as in step 2 of module M00844.
(5) N-(L-Arginino)succinate => L-Arginine. Reaction R01086 (argH), as in step 3 of module M00844.
(6) L-Arginine => CO2 + Ammonia. Reaction R13308. No gene is listed for this step.

## Further reactions
* L-Arginine => L-Ornithine + Urea. L-Arginine + H2O <=> L-Ornithine + Urea (R00551, EC 3.5.3.1). Catalysed by arginase: rocF (GDS87_08445), rocF (GDS87_23225).
* L-Glutamate <=> Ammonia. L-Glutamate + NAD+ + H2O <=> 2-Oxoglutarate + Ammonia + NADH + H+ (R00243, EC 1.4.1.2). Catalysed by glutamate dehydrogenase: GDS87_18915.
* L-Glutamate <=> Ammonia. L-Glutamate + NADP+ + H2O <=> 2-Oxoglutarate + Ammonia + NADPH + H+ (R00248, EC 1.4.1.4). Catalysed by glutamate dehydrogenase (NADP+): GDS87_08815.
* L-Arginine <=> L-Citrulline. 2 L-Arginine + 3 Reduced flavodoxin + 4 Oxygen <=> 2 L-Citrulline + 2 Nitric oxide + 3 Oxidized flavodoxin + 4 H2O (R11711, EC 1.14.14.47). Catalysed by nitric-oxide synthase, bacterial: GDS87_01420.
* L-Glutamine => Ammonia. L-Glutamine + H2O <=> L-Glutamate + Ammonia (R00256, EC 3.5.1.2, 6.3.5.5). Catalysed by glutaminase: GDS87_15490; carbamoyl-phosphate synthase large subunit: carB; carbamoyl-phosphate synthase small subunit: carA; phosphoribosylformylglycinamidine synthase subunit PurQ / glutaminase: purQ (GDS87_21275).
* 2-Oxoglutarate => L-Glutamate. L-Aspartate + 2-Oxoglutarate <=> Oxaloacetate + L-Glutamate (R00355, EC 2.6.1.1). Catalysed by aspartate aminotransferase: GDS87_07915.

## Modules complete in this genome
* Ornithine biosynthesis, glutamate => ornithine (M00028)
* Arginine biosynthesis, ornithine => arginine (M00844)
